Organism: Ponticoccus alexandrii C31, genome GCF_016806125.1 (Alphaproteobacteria); 7 of 8 orthologous groups of one pathway present.

- Zwf, Glucose-6-phosphate dehydrogenase (COG0364; EC 1.1.1.49): GQA70_RS08390 (WP_023848191.1, 482 aa)
  D-glucose 6-phosphate + NADP(+) = 6-phospho-D-glucono-1,5-lactone + NADPH + H(+)
- Pgl, 6-phosphogluconolactonase (COG0363; EC 3.1.1.31): GQA70_RS08395 (WP_023848192.1, 225 aa), GQA70_RS22345 (WP_023852315.1, 264 aa)
  6-phospho-D-glucono-1,5-lactone + H2O = 6-phospho-D-gluconate + H(+)
- Rpe, Ribulose-5-phosphate 3-epimerase (COG0036; EC 5.1.3.1): GQA70_RS05135 (WP_023852160.1, 231 aa)
  D-ribulose 5-phosphate = D-xylulose 5-phosphate
- RpiA, Ribose 5-phosphate isomerase A (COG0120; EC 5.3.1.6): GQA70_RS06295 (WP_023852515.1, 260 aa)
  aldehydo-D-ribose 5-phosphate = D-ribulose 5-phosphate
- RpiB, Ribose 5-phosphate isomerase B (COG0698; EC 5.3.1.6): GQA70_RS00780 (WP_023848565.1, 151 aa), GQA70_RS23245 (WP_023848974.1, 149 aa)
  aldehydo-D-ribose 5-phosphate = D-ribulose 5-phosphate
- TktA, Transketolase (COG0021; EC 2.2.1.1): GQA70_RS08895 (WP_023852378.1, 673 aa), GQA70_RS18320 (WP_023850306.1, 652 aa)
  D-sedoheptulose 7-phosphate + D-glyceraldehyde 3-phosphate = aldehydo-D-ribose 5-phosphate + D-xylulose 5-phosphate
- TalB, Transaldolase (COG0176; EC 2.2.1.2): GQA70_RS02115 (WP_023848911.1, 314 aa)
  D-sedoheptulose 7-phosphate + D-glyceraldehyde 3-phosphate = D-erythrose 4-phosphate + beta-D-fructose 6-phosphate
Not found in this genome: Gnd (COG0362)

Pathway or system: Pentose phosphate pathway.
